MapMan bin: External stimuli response > toxic compounds > arsenic > arsenate reductase (ACR2)
Species: Oryza alta
Database: MapMan bin assignment (PLAZA 5.0)
Identifier: 26.7.2.1
Parent bin: External stimuli response > toxic compounds > arsenic

Genes assigned to this bin (4):
- GWHGAZTO061938
- GWHGAZTO000044
- GWHGAZTO021700
- GWHGAZTO009640
